A KEGG organism pathway
Organism: Citrobacter tructae (Prokaryotes > Bacteria > Enterobacteria > Citrobacter)
The steps and any description are KEGG's general ones. This genome's genes are matched to them by orthology.
Only part of this genome's gene assignments is listed here.

## Reactions
* Benzoyl phosphate => Benzoate. Benzoyl phosphate + H2O <=> Benzoate + Orthophosphate (R01421, EC 3.6.1.7). Catalysed by acylphosphatase: E4Z61_08965.
* Phenol => 4-Hydroxybenzoate. 4-Hydroxybenzoate <=> Phenol + CO2 (R01238, EC 4.1.1.61). Catalysed by flavin prenyltransferase: E4Z61_01205; vanillate/4-hydroxybenzoate decarboxylase subunit D: E4Z61_21775.
* 3-Hydroxy-5-oxohexanoate => 3-Hydroxy-5-oxohexanoyl-CoA. 3-Hydroxy-5-oxohexanoate + Acetyl-CoA <=> 3-Hydroxy-5-oxohexanoyl-CoA + Acetate (R07832, EC 2.8.3.8). Catalysed by acetate CoA/acetoacetate CoA-transferase alpha subunit: atoD (E4Z61_01570); acetate CoA/acetoacetate CoA-transferase beta subunit: E4Z61_01565; acetate CoA-transferase: E4Z61_03975.

This pathway is Aminobenzoate degradation - Citrobacter tructae.
KEGG pathway citz00627
Class: Metabolism > Xenobiotics biodegradation and metabolism
